L-serine biosynthesis in Streptomyces lincolnensis

Class: Amino-acid biosynthesis. Proteins placed by automatic annotation (unreviewed entries).

Sub-pathway: L-serine from 3-phospho-D-glycerate
Step 1 of 3: phosphoglycerate dehydrogenase (EC 1.1.1.95); 2-oxoglutarate reductase (EC 1.1.1.399). Genes: SLINC_5945 (A0A1B1MHT6)
  (2R)-3-phosphoglycerate + NAD(+) = 3-phosphooxypyruvate + NADH + H(+) [RHEA:12641]
  (R)-2-hydroxyglutarate + NAD(+) = 2-oxoglutarate + NADH + H(+) [RHEA:49612]
Step 2 of 3: phosphoserine transaminase (EC 2.6.1.52). Genes: serC (SLINC_3796, A0A1B1MBM4)
  O-phospho-L-serine + 2-oxoglutarate = 3-phosphooxypyruvate + L-glutamate [RHEA:14329]
  4-(phosphooxy)-L-threonine + 2-oxoglutarate = (R)-3-hydroxy-2-oxo-4-phosphooxybutanoate + L-glutamate [RHEA:16573]
Step 3 of 3: phosphoserine phosphatase (EC 3.1.3.3). Genes: SLINC_2071 (A0A1B1M6M5)
  O-phospho-D-serine + H2O = D-serine + phosphate [RHEA:24873]
  O-phospho-L-serine + H2O = L-serine + phosphate [RHEA:21208]
